Phosphatidylethanolamine biosynthesis in Pseudogymnoascus destructans 20631-21

Class: Phospholipid metabolism. Proteins placed by automatic annotation (unreviewed entries).

Sub-pathway: phosphatidylethanolamine from CDP-diacylglycerol
Step 1 of 2: CDP-diacylglycerol--serine O-phosphatidyltransferase (EC 2.7.8.8). Genes: GMDG_03124 (L8G650)
  a CDP-1,2-diacyl-sn-glycerol + L-serine = a 1,2-diacyl-sn-glycero-3-phospho-L-serine + CMP + H(+) [RHEA:16913]
Step 2 of 2: phosphatidylserine decarboxylase (EC 4.1.1.65). Genes: PSD2 (GMDG_06605, L8FUM4), PSD1 (GMDG_00358, L8G457)
  a 1,2-diacyl-sn-glycero-3-phospho-L-serine + H(+) = a 1,2-diacyl-sn-glycero-3-phosphoethanolamine + CO2 [RHEA:20828]

Not placed at a step:
Other members. Genes: GMDG_07788 (L8FZ17)
